# Thiamine metabolism - Mesorhizobium onobrychidis
KEGG pathway moh00730
Organism: Mesorhizobium onobrychidis (Prokaryotes > Bacteria > Alphaproteobacteria > Mesorhizobium)
Genes are placed on KEGG's reference pathway by orthology. The organism may not use every step.
Class: Metabolism > Metabolism of cofactors and vitamins

Thiamine biosynthesis, prokaryotes, AIR (+ DXP/glycine) => TMP/TPP (module M00895, partly present):
Step 1: Sulfur-carrier protein => Adenylyl-[sulfur-carrier protein]. Reaction R07459. No gene is listed for this step.
Step 2: Adenylyl-[sulfur-carrier protein] => Thiocarboxy-[sulfur-carrier protein]. Reaction R07461. No gene is listed for this step.
Step 3: New starting compound: Glycine => Iminoglycine. Glycine + Oxygen <=> Iminoglycine + Hydrogen peroxide (R07463, EC 1.4.3.19). Catalysed by glycine oxidase: thiO (IHQ72_31725).
Step 4: 1-Deoxy-D-xylulose 5-phosphate + Iminoglycine + Thiocarboxy-[sulfur-carrier protein] => 2-[(2R,5Z)-2-Carboxy-4-methylthiazol-5(2H)-ylidene]ethyl phosphate. 1-Deoxy-D-xylulose 5-phosphate + Iminoglycine + Thiocarboxy-[sulfur-carrier protein] <=> 2-[(2R,5Z)-2-Carboxy-4-methylthiazol-5(2H)-ylidene]ethyl phosphate + Sulfur-carrier protein + 2 H2O (R10247, EC 2.8.1.10). Catalysed by thiazole synthase: IHQ72_31735.
Step 5: 2-[(2R,5Z)-2-Carboxy-4-methylthiazol-5(2H)-ylidene]ethyl phosphate => 2-(2-Carboxy-4-methylthiazol-5-yl)ethyl phosphate. Reaction R09977. No gene is listed for this step.
Step 6: New starting compound: Aminoimidazole ribotide => 4-Amino-2-methyl-5-(phosphooxymethyl)pyrimidine. Aminoimidazole ribotide + S-Adenosyl-L-methionine <=> 4-Amino-2-methyl-5-(phosphooxymethyl)pyrimidine + 5'-Deoxyadenosine + L-Methionine + Formate + CO (R03472, EC 4.1.99.17). Catalysed by phosphomethylpyrimidine synthase: thiC (IHQ72_31720).
Step 7: 4-Amino-2-methyl-5-(phosphooxymethyl)pyrimidine => 4-Amino-5-hydroxymethyl-2-methylpyrimidine diphosphate. ATP + 4-Amino-2-methyl-5-(phosphooxymethyl)pyrimidine <=> ADP + 4-Amino-5-hydroxymethyl-2-methylpyrimidine diphosphate (R04509, EC 2.7.4.7). Catalysed by hydroxymethylpyrimidine/phosphomethylpyrimidine kinase: IHQ72_31745.
Step 8: 4-Amino-5-hydroxymethyl-2-methylpyrimidine diphosphate + 2-(2-Carboxy-4-methylthiazol-5-yl)ethyl phosphate => Thiamin monophosphate. 4-Amino-5-hydroxymethyl-2-methylpyrimidine diphosphate + 2-(2-Carboxy-4-methylthiazol-5-yl)ethyl phosphate <=> Thiamin monophosphate + Diphosphate + CO2 (R10712, EC 2.5.1.3). Catalysed by thiamine-phosphate pyrophosphorylase: IHQ72_05955, IHQ72_31740.
Step 9: Thiamin monophosphate => Thiamin diphosphate. Reaction R00617. No gene is listed for this step.

Thiamine salvage pathway, HMP/HET => TMP (module M00899, partly present):
Step 1: 5-(2-Hydroxyethyl)-4-methylthiazole => 4-Methyl-5-(2-phosphooxyethyl)thiazole. Reaction R04448. No gene is listed for this step.
Step 2: New starting compound: 4-Amino-5-hydroxymethyl-2-methylpyrimidine => 4-Amino-2-methyl-5-(phosphooxymethyl)pyrimidine. ATP + 4-Amino-5-hydroxymethyl-2-methylpyrimidine <=> ADP + 4-Amino-2-methyl-5-(phosphooxymethyl)pyrimidine (R03471, EC 2.7.1.49). Catalysed by hydroxymethylpyrimidine/phosphomethylpyrimidine kinase: IHQ72_31745.
Step 3: 4-Amino-2-methyl-5-(phosphooxymethyl)pyrimidine => 4-Amino-5-hydroxymethyl-2-methylpyrimidine diphosphate. Reaction R04509 (IHQ72_31745), as in step 7 of module M00895.
Step 4: 4-Amino-5-hydroxymethyl-2-methylpyrimidine diphosphate + 4-Methyl-5-(2-phosphooxyethyl)thiazole => Thiamin monophosphate. 4-Amino-5-hydroxymethyl-2-methylpyrimidine diphosphate + 4-Methyl-5-(2-phosphooxyethyl)thiazole <=> Diphosphate + Thiamin monophosphate (R03223, EC 2.5.1.3). Catalysed by thiamine-phosphate pyrophosphorylase: IHQ72_05955, IHQ72_31740.

Further reactions:
* Thiamine => Thiamin diphosphate. ATP + Thiamine <=> AMP + Thiamin diphosphate (R00619, EC 2.7.6.2). Catalysed by thiamine pyrophosphokinase: IHQ72_06140.
* Thiamin diphosphate => Thiamin triphosphate. Thiamin diphosphate + ADP <=> Thiamin triphosphate + AMP (R11319, EC 2.7.4.3). Catalysed by adenylate kinase: IHQ72_22390.
* D-Glyceraldehyde 3-phosphate + Pyruvate => 1-Deoxy-D-xylulose 5-phosphate. Pyruvate + D-Glyceraldehyde 3-phosphate <=> 1-Deoxy-D-xylulose 5-phosphate + CO2 (R05636, EC 2.2.1.7). Catalysed by 1-deoxy-D-xylulose-5-phosphate synthase: dxs (IHQ72_29295).
* [Enzyme]-cysteine + L-Cysteine => [Enzyme]-S-sulfanylcysteine. [Enzyme]-cysteine + L-Cysteine <=> [Enzyme]-S-sulfanylcysteine + L-Alanine (R07460, EC 2.8.1.7). Catalysed by cysteine desulfurase: IHQ72_02070, IHQ72_23600, nifS (IHQ72_34260), IHQ72_35560.
